XMP biosynthesis via de novo pathway in Deinococcus detaillensis

Class: Purine metabolism. Proteins placed by automatic annotation (unreviewed entries).

Sub-pathway: XMP from IMP
Step 1 of 1: IMP dehydrogenase (EC 1.1.1.205). Genes: guaB (FNU79_05275, A0A553V4B9)
  IMP + NAD(+) + H2O = XMP + NADH + H(+) [RHEA:11708]
